# Propanoate metabolism - Idiomarina sp. X4
KEGG pathway idi00640
Organism: Idiomarina sp. X4 (Prokaryotes > Bacteria > other Gammaproteobacteria > Idiomarina)
Projected from a reference pathway through KEGG orthologs, so not all of it need apply to this organism.
Class: Metabolism > Carbohydrate metabolism

[Methylcitrate cycle (module M00982, complete in this genome)]
(1) Oxaloacetate + Propanoyl-CoA <=> 2-Methylcitrate. 2-Methylcitrate + CoA <=> Propanoyl-CoA + Oxaloacetate + H2O (R00931, EC 2.3.3.5). Catalysed by 2-methylcitrate synthase: CWC33_11225.
(2) 2-Methylcitrate => 2-Methyl-trans-aconitate. 2-Methylcitrate <=> 2-Methyl-trans-aconitate + H2O (R11263, EC 4.2.1.117). Catalysed by 2-methylcitrate dehydratase (2-methyl-trans-aconitate forming): CWC33_11230.
(3) 2-Methyl-trans-aconitate <=> (Z)-But-2-ene-1,2,3-tricarboxylate (R11264, EC 5.3.3.-). Catalysed by 2-methylaconitate isomerase: prpF (CWC33_11235).
Alternative to steps 2-3: 2-Methylcitrate => (Z)-But-2-ene-1,2,3-tricarboxylate. 2-Methylcitrate <=> (Z)-But-2-ene-1,2,3-tricarboxylate + H2O (R04424, EC 4.2.1.79). Catalysed by 2-methylcitrate dehydratase: prpD (CWC33_11675).
(4) (Z)-But-2-ene-1,2,3-tricarboxylate <=> (2S,3R)-3-Hydroxybutane-1,2,3-tricarboxylate. (2S,3R)-3-Hydroxybutane-1,2,3-tricarboxylate <=> (Z)-But-2-ene-1,2,3-tricarboxylate + H2O (R04425, EC 4.2.1.99). Catalysed by aconitate hydratase 2 / 2-methylisocitrate dehydratase: acnB (CWC33_03350).
(5) (2S,3R)-3-Hydroxybutane-1,2,3-tricarboxylate <=> Succinate. (2S,3R)-3-Hydroxybutane-1,2,3-tricarboxylate <=> Pyruvate + Succinate (R00409, EC 4.1.3.30). Catalysed by methylisocitrate lyase: CWC33_11220.
(6) Succinate => Fumarate. Quinone + Succinate <=> Hydroquinone + Fumarate (R02164, EC 1.3.5.1). Catalysed by succinate dehydrogenase flavoprotein subunit: CWC33_10735; succinate dehydrogenase iron-sulfur subunit: sdhB (CWC33_10740); succinate dehydrogenase cytochrome b subunit: sdhC (CWC33_10725); succinate dehydrogenase membrane anchor subunit: sdhD (CWC33_10730).
(7) Fumarate => (S)-Malate. (S)-Malate <=> Fumarate + H2O (R01082, EC 4.2.1.2). Catalysed by fumarate hydratase, class I: CWC33_10030; fumarate hydratase, class II: aspA (CWC33_00895).
(8) (S)-Malate => Oxaloacetate. (S)-Malate + NAD+ <=> Oxaloacetate + NADH + H+ (R00342, EC 1.1.1.37). Catalysed by malate dehydrogenase: CWC33_03320.

[Further reactions]
Propenoyl-CoA <=> 3-Hydroxypropionyl-CoA. 3-Hydroxypropionyl-CoA <=> Propenoyl-CoA + H2O (R03045, EC 4.2.1.17). Catalysed by 3-hydroxyacyl-CoA dehydrogenase / enoyl-CoA hydratase / 3-hydroxybutyryl-CoA epimerase: CWC33_01210; 3-hydroxyacyl-CoA dehydrogenase / enoyl-CoA hydratase / 3-hydroxybutyryl-CoA epimerase / enoyl-CoA isomerase: CWC33_05445.
3-Oxopropanoate => Acetyl-CoA. 3-Oxopropanoate + CoA + NAD+ <=> Acetyl-CoA + CO2 + NADH + H+ (R00705, EC 1.2.1.18, 1.2.1.27). Catalysed by malonate-semialdehyde dehydrogenase (acetylating) / methylmalonate-semialdehyde dehydrogenase: mmsA (CWC33_00535).
3-Oxopropanoate => Acetyl-CoA. 3-Oxopropanoate + CoA + NADP+ <=> Acetyl-CoA + CO2 + NADPH + H+ (R00706, EC 1.2.1.18). Catalysed by malonate-semialdehyde dehydrogenase (acetylating) / methylmalonate-semialdehyde dehydrogenase: mmsA.
Propanoyl-CoA <=> Propionyladenylate. Propionyladenylate + CoA <=> AMP + Propanoyl-CoA (R00926, EC 6.2.1.1, 6.2.1.17). Catalysed by acetyl-CoA synthetase: acs (CWC33_08495); propionyl-CoA synthetase: prpE (CWC33_01580).
Propionyladenylate <=> Propanoate. ATP + Propanoate <=> Diphosphate + Propionyladenylate (R01354, EC 6.2.1.1, 6.2.1.17). Catalysed by acetyl-CoA synthetase: acs; propionyl-CoA synthetase: prpE.
Thiamin diphosphate + 2-Oxobutanoate => 2-(alpha-Hydroxypropyl)thiamine diphosphate. 2-Oxobutanoate + Thiamin diphosphate <=> 2-(alpha-Hydroxypropyl)thiamine diphosphate + CO2 (R10996, EC 1.2.4.4). Catalysed by 2-oxoisovalerate dehydrogenase E1 component subunit alpha: CWC33_10165; 2-oxoisovalerate dehydrogenase E1 component subunit beta: CWC33_10170; 2-oxoisovalerate dehydrogenase E1 component: CWC33_04870.
2-(alpha-Hydroxypropyl)thiamine diphosphate + Enzyme N6-(lipoyl)lysine <=> Enzyme N6-(S-propyldihydrolipoyl)lysine + Thiamin diphosphate (R10997, EC 1.2.4.4). Catalysed by 2-oxoisovalerate dehydrogenase E1 component subunit alpha: CWC33_10165; 2-oxoisovalerate dehydrogenase E1 component subunit beta: CWC33_10170; 2-oxoisovalerate dehydrogenase E1 component: CWC33_04870.
Enzyme N6-(S-propyldihydrolipoyl)lysine => Enzyme N6-(dihydrolipoyl)lysine + Propanoyl-CoA. Propanoyl-CoA + Enzyme N6-(dihydrolipoyl)lysine <=> CoA + Enzyme N6-(S-propyldihydrolipoyl)lysine (R10998, EC 2.3.1.168). Catalysed by 2-oxoisovalerate dehydrogenase E2 component (dihydrolipoyl transacylase): CWC33_10175.
Enzyme N6-(dihydrolipoyl)lysine => Enzyme N6-(lipoyl)lysine. Enzyme N6-(dihydrolipoyl)lysine + NAD+ <=> Enzyme N6-(lipoyl)lysine + NADH + H+ (R07618, EC 1.8.1.4). Catalysed by dihydrolipoyl dehydrogenase: lpdA (CWC33_03395).
Acetyl-CoA => Malonyl-CoA. ATP + Acetyl-CoA + HCO3- <=> ADP + Orthophosphate + Malonyl-CoA (R00742, EC 6.4.1.2). Catalysed by acetyl-CoA carboxylase, biotin carboxylase subunit: accC (CWC33_07280); acetyl-CoA carboxylase carboxyl transferase subunit alpha: CWC33_10125; acetyl-CoA carboxylase carboxyl transferase subunit beta: CWC33_01345; acetyl-CoA carboxylase biotin carboxyl carrier protein: CWC33_07285.
(S)-Methylmalonate semialdehyde => Propanoyl-CoA. (S)-Methylmalonate semialdehyde + CoA + NAD+ <=> Propanoyl-CoA + CO2 + NADH + H+ (R00935, EC 1.2.1.27). Catalysed by malonate-semialdehyde dehydrogenase (acetylating) / methylmalonate-semialdehyde dehydrogenase: mmsA.
Succinate <=> Succinyl-CoA. ATP + Succinate + CoA <=> ADP + Orthophosphate + Succinyl-CoA (R00405, EC 6.2.1.5). Catalysed by succinyl-CoA synthetase alpha subunit: CWC33_10760; succinyl-CoA synthetase beta subunit: CWC33_10755.

[Modules complete in this genome]
Methylcitrate cycle (M00982)
